Organism: Elsinoe australis. Proteins placed by automatic annotation (unreviewed entries).

Member: gamma-glutamyltransferase (EC 2.3.2.2); glutathione gamma-glutamate hydrolase (EC 3.4.19.13). Genes: B9Z65_7267 (A0A2P7Z6C7)
  an N-terminal (5-L-glutamyl)-[peptide] + an alpha-amino acid = 5-L-glutamyl amino acid + an N-terminal L-alpha-aminoacyl-[peptide] [RHEA:23904]
  glutathione + H2O = L-cysteinylglycine + L-glutamate [RHEA:28807]
  an S-substituted glutathione + H2O = an S-substituted L-cysteinylglycine + L-glutamate [RHEA:59468]

Pathway: glutathione metabolism (sulfur metabolism) in Elsinoe australis.
